MapMan bin: Solute transport > carrier-mediated transport > APC superfamily > metal cation transporter (NRAMP)
Species: Salvia bowleyana
Database: MapMan bin assignment (PLAZA 5.0)
Identifier: 24.2.3.10
Parent bin: Solute transport > carrier-mediated transport > APC superfamily

Genes assigned to this bin (4):
SalBow6G0852, SalBow8G2694, SalBow7G4285, SalBow1G7996
